AGORA2 Corynebacterium provencense DSM 101074: Cholesterol metabolism
Organism: Corynebacterium provencense DSM 101074
4 reactions and 2 genes.

reaction | equation | compartment | EC | gene rule | PMID
DMATT: Dimethylallyltranstransferase | Dimethylallyl diphosphate + Isopentenyl diphosphate -> Geranyl diphosphate + Diphosphate | cytosol | 2.5.1.1 | - | -
GRTT: Geranyltranstransferase | Geranyl diphosphate + Isopentenyl diphosphate -> Farnesyl diphosphate + Diphosphate | cytosol | 2.5.1.10 | - | -
FRTT: Farnesyltranstransferase | Farnesyl diphosphate + Isopentenyl diphosphate -> 2-trans,6-trans,10-trans-geranylgeranyl diphosphate(3-) + Diphosphate | cytosol | 2.5.1.29 | BN3906_RS12525 | -
r0488: (R)-Mevalonate:NADP+ Oxidoreductase (Coa Acylating) | CoA + (R)-mevalonate + 2 NADP+ <-> 2 H+ + Hydroxymethylglutaryl-CoA + 2 NADPH | cytosol | 1.1.1.34 | BN3906_RS01780 | -